GMP biosynthesis in Thiospirochaeta perfilievii

Class: Purine metabolism. Proteins placed by automatic annotation (unreviewed entries).

Sub-pathway: GMP from XMP (L-Gln route)
Step 1 of 1: GMP synthase (glutamine-hydrolyzing) (EC 6.3.5.2). Genes: guaA (EW093_16285, A0A5C1QFI7)
  XMP + L-glutamine + ATP + H2O = GMP + L-glutamate + AMP + diphosphate + 2 H(+) [RHEA:11680]
